Lipoprotein biosynthesis (signal peptide cleavage) in Sphingomonas edaphi

Class: Protein modification. Proteins placed by automatic annotation (unreviewed entries).

Other members. Genes: lspA (D3M59_04005, A0A418Q2H0)
